Organism: Physcomitrium patens
Source: MapMan bin assignment (MapMan store resource 542)

Genes assigned to this bin (2):
- pp3c10_21790v3.1
- pp3c20_22450v3.1

MapMan bin: Protein biosynthesis > organelle machinery > plastidial ribosome biogenesis > small ribosomal subunit proteome > component bS1c
Identifier: 17.6.2.3.1
Parent bin: Protein biosynthesis > organelle machinery > plastidial ribosome biogenesis > small ribosomal subunit proteome
